Wybutosine-tRNA(Phe) biosynthesis in Atrichornis clamosus

Class: tRNA modification. Proteins placed by automatic annotation (unreviewed entries).

Member: tRNA(Phe) 7-[(3-amino-3-carboxypropyl)-4-demethylwyosine(37)-N(4)]-methyltransferase (EC 2.1.1.282). Genes: Tyw3 (ATRCLA_R10759, A0A852NJQ0)
  4-demethyl-7-[(3S)-3-amino-3-carboxypropyl]wyosine(37) in tRNA(Phe) + S-adenosyl-L-methionine = 7-[(3S)-3-amino-3-carboxypropyl]wyosine(37) in tRNA(Phe) + S-adenosyl-L-homocysteine + H(+) [RHEA:36635]
Member: tRNA(Phe) [7-(3-amino-3-carboxypropyl)wyosine(37)-O]-methyltransferase (EC 2.1.1.290); tRNA(Phe) {7-[3-amino-3-(methoxycarbonyl)propyl]wyosine(37)-N}-methoxycarbonyltransferase (EC 2.3.1.231). Genes: Lcmt2 (ATRCLA_R11941, A0A852NQB3)
  7-[(3S)-3-amino-3-carboxypropyl]wyosine(37) in tRNA(Phe) + S-adenosyl-L-methionine = 7-[(3S)-(3-amino-3-methoxycarbonyl)propyl]wyosine(37) in tRNA(Phe) + S-adenosyl-L-homocysteine [RHEA:36903]
  7-[(3S)-(3-amino-3-methoxycarbonyl)propyl]wyosine(37) in tRNA(Phe) + S-adenosyl-L-methionine + CO2 = wybutosine(37) in tRNA(Phe) + S-adenosyl-L-homocysteine + 2 H(+) [RHEA:37119]
